MapMan bin: Secondary metabolism > terpenoids > carotenoid biosynthesis
Species: Chlamydomonas reinhardtii
Database: MapMan bin assignment (PLAZA 5.0)
Identifier: 9.1.6
Parent bin: Secondary metabolism > terpenoids
Child terms with annotated genes: Secondary metabolism > terpenoids > carotenoid biosynthesis > carotenes (7); Secondary metabolism > terpenoids > carotenoid biosynthesis > xanthophylls (7)

Secondary metabolism > terpenoids > carotenoid biosynthesis > carotenes (7):
CHLRE_08g358538v5 CHLRE_12g509650v5 CHLRE_06g267600v5 CHLRE_07g314150v5 CHLRE_16g651923v5 CHLRE_02g095092v5 CHLRE_19g750247v5

Secondary metabolism > terpenoids > carotenoid biosynthesis > xanthophylls (7):
- CHLRE_04g215050v5 (uncharacterized protein)
- CHLRE_08g373100v5 (uncharacterized protein)
- CHLRE_02g142266v5 (uncharacterized protein)
- CHLRE_06g255300v5 (uncharacterized protein)
- CHLRE_03g194450v5 (uncharacterized protein)
- CHLRE_02g082550v5 (uncharacterized protein)
- CHLRE_03g207000v5 (uncharacterized protein)
